AMP biosynthesis via de novo pathway in Martelella mediterranea

Class: Purine metabolism. Proteins placed by automatic annotation (unreviewed entries).

Sub-pathway: AMP from IMP
Step 1 of 2: adenylosuccinate synthase (EC 6.3.4.4). Genes: purA (EDC90_1001205, A0A4R3NXE4)
  IMP + L-aspartate + GTP = N(6)-(1,2-dicarboxyethyl)-AMP + GDP + phosphate + 2 H(+) [RHEA:15753]
Step 2 of 2: adenylosuccinate lyase (EC 4.3.2.2). Genes: EDC90_100836 (A0A4R3NTN8)
  N(6)-(1,2-dicarboxyethyl)-AMP = fumarate + AMP [RHEA:16853]
  (2S)-2-[5-amino-1-(5-phospho-beta-D-ribosyl)imidazole-4-carboxamido]succinate = 5-amino-1-(5-phospho-beta-D-ribosyl)imidazole-4-carboxamide + fumarate [RHEA:23920]
